Organism: Capsicum annuum
Source: MapMan bin assignment (PLAZA 5.0)

Genes assigned to this bin (6):
CAN.G1903.2, CAN.G220.57, CAN.G220.56, CAN.G1965.4, CAN.G907.8, CAN.G907.11

MapMan bin: Polyamine metabolism > polyamine degradation > copper-containing amine oxidase (CuAO)
Identifier: 8.5.1
Parent bin: Polyamine metabolism > polyamine degradation
